Galactose metabolism - Acinetobacter pittii
KEGG pathway acc00052
Organism: Acinetobacter pittii (Prokaryotes > Bacteria > other Gammaproteobacteria > Acinetobacter)
Derived from the reference map by orthology, which does not show that the pathway is active here.
Class: Metabolism > Carbohydrate metabolism

Galactose degradation, Leloir pathway, galactose => alpha-D-glucose-1P (module M00632, partly present):
1. D-Galactose <=> alpha-D-Galactose (R10619, EC 5.1.3.3). Catalysed by aldose 1-epimerase: mro (BDGL_000243).
2. alpha-D-Galactose => alpha-D-Galactose 1-phosphate. Reaction R01092. No gene is listed for this step.
3. alpha-D-Galactose 1-phosphate + UDP-glucose <=> UDP-alpha-D-galactose + D-Glucose 1-phosphate. Reaction R00955. No gene is listed for this step.
4. UDP-alpha-D-galactose <=> UDP-glucose. UDP-glucose <=> UDP-alpha-D-galactose (R00291, EC 5.1.3.2). Catalysed by UDP-glucose 4-epimerase: galE (BDGL_002987), galE (BDGL_001476).

Further reactions:
D-Glucose 1-phosphate <=> UDP-glucose. UTP + D-Glucose 1-phosphate <=> Diphosphate + UDP-glucose (R00289, EC 2.7.7.9). Catalysed by UTP--glucose-1-phosphate uridylyltransferase: galU (BDGL_002984).
D-Glucose 1-phosphate <=> alpha-D-Glucose 6-phosphate (R00959, EC 5.4.2.2). Catalysed by phosphomannomutase / phosphoglucomutase: algC (BDGL_000151).

Compounds on the reference map, across all species:
UDP-glucose; D-Glucose; UDP-alpha-D-galactose; D-Fructose 6-phosphate; Sucrose; D-Fructose; D-Glucose 1-phosphate; Glycerone phosphate; Glycerol; D-Glyceraldehyde 3-phosphate; D-Galactose; myo-Inositol; D-Mannose; Lactose; alpha-D-Glucose; alpha-D-Galactose 1-phosphate; Raffinose; D-Glyceraldehyde; alpha-D-Glucose 6-phosphate; D-Sorbitol; D-Tagatose; D-Galactonate; alpha-D-Galactose; D-Tagatose 6-phosphate; D-Galactose 6-phosphate; N-Acetyl-D-galactosamine; 2-Dehydro-3-deoxy-D-galactonate; alpha-D-Galactosyl-(1->3)-1D-myo-inositol; 2-Dehydro-3-deoxy-6-phospho-D-galactonate; Stachyose; Galactitol; D-Galactosamine; D-Galactono-1,5-lactone; D-Galactono-1,4-lactone; UDP-alpha-D-galactofuranose; D-Tagatose 1,6-bisphosphate; Lactose 6'-phosphate; Melibiitol; Epimelibiose; 3-beta-D-Galactosyl-sn-glycerol; Melibiose; D-Gal alpha 1->6D-Gal alpha 1->6D-Glucose; Galactan; Galactitol 1-phosphate; N-Acetyl-D-galactosamine 6-phosphate; D-Galactosamine 6-phosphate

Related pathways:
Glycolysis / Gluconeogenesis; Pentose phosphate pathway; Pentose and glucuronate interconversions; Fructose and mannose metabolism; Amino sugar and nucleotide sugar metabolism
